Organism: Homo sapiens
Evidence: text mining, prediction, high-throughput screens or automatic expansion of pathway diagrams; not curated as such by hand

Text-mined or predicted regulation:
- Transcription factors without a cited paper, each regulates transcription of [this gene product]: CTCF, EGR1, FOS [PAZAR, DoRothEA confidence D]; CTCFL [ENCODE-proximal]

Target: TRIM58
Identifier: Q8NG06
Protein name: E3 ubiquitin-protein ligase TRIM58